Organism: Lolium perenne
Source: MapMan bin assignment (PLAZA 5.0)

Genes assigned to this bin (3):
- V3.Lp_chr1_0G8830
- V3.Lp_chr4_0G4604
- V3.Lp_chr1_0G17328

MapMan bin: RNA processing > pre-mRNA splicing > U2-type-intron-specific major spliceosome > U5 small nuclear ribonucleoprotein particle (snRNP) > protein factor (U5-15kDa/YLS8)
Identifier: 16.2.1.4.1
Parent bin: RNA processing > pre-mRNA splicing > U2-type-intron-specific major spliceosome > U5 small nuclear ribonucleoprotein particle (snRNP)
